Organism: Sequoiadendron giganteum
Source: MapMan bin assignment (PLAZA 5.0)

Genes assigned to this bin (1):
- SEGI_28051

MapMan bin: Cell cycle organisation > organelle division > plastid division > peptidoglycan system > UDP-N-acetylmuramic acid pentapeptide formation > enzyme MurD
Identifier: 13.6.1.8.2.2
Parent bin: Cell cycle organisation > organelle division > plastid division > peptidoglycan system > UDP-N-acetylmuramic acid pentapeptide formation
